# Amino acid metabolism > biosynthesis > glutamate family > glutamate-derived amino acids > arginine > carbamoyl phosphate synthetase heterodimer > large subunit

Organism: Chenopodium quinoa
Source: MapMan bin assignment (PLAZA 5.0)

Genes assigned to this bin (2):
- LOC110685368 (carbamoyl-phosphate synthase large chain, chloroplastic-like)
- LOC110713923 (carbamoyl-phosphate synthase large chain, chloroplastic-like)

Identifier: 4.1.1.1.2.1.1
Parent bin: Amino acid metabolism > biosynthesis > glutamate family > glutamate-derived amino acids > arginine > carbamoyl phosphate synthetase heterodimer
